alpha-Linolenic acid metabolism - Pirellula staleyi
KEGG pathway psl00592
Organism: Pirellula staleyi (Prokaryotes > Bacteria > Planctomycetota > Pirellula)
The steps and any description are KEGG's general ones. This genome's genes are matched to them by orthology.
Class: Metabolism > Lipid metabolism

[Reactions]
  3-Oxo-OPC8-CoA => OPC6-CoA. OPC6-CoA + Acetyl-CoA <=> CoA + 3-Oxo-OPC8-CoA (R07891, EC 2.3.1.16). Catalysed by acetyl-CoA acyltransferase: Psta_1893.
  3-Oxo-OPC6-CoA => OPC4-CoA. OPC4-CoA + Acetyl-CoA <=> CoA + 3-Oxo-OPC6-CoA (R07895, EC 2.3.1.16). Catalysed by acetyl-CoA acyltransferase: Psta_1893.
  3-Oxo-OPC4-CoA => (+)-7-Isojasmonic acid CoA. (+)-7-Isojasmonic acid CoA + Acetyl-CoA <=> CoA + 3-Oxo-OPC4-CoA (R07899, EC 2.3.1.16). Catalysed by acetyl-CoA acyltransferase: Psta_1893.
